MapMan bin: Photosynthesis
Species: Avicennia marina
Database: MapMan bin assignment (PLAZA 5.0)
Identifier: 1
Child terms with annotated genes: Photosynthesis > photophosphorylation (186); Photosynthesis > calvin cycle (42); Photosynthesis > photorespiration (33); Photosynthesis > CAM/C4 photosynthesis (8); Photosynthesis > carbon dioxide-bicarbonate interconversion (12)

Photosynthesis > photophosphorylation (186):
MSTRG.10680 MSTRG.11041 MSTRG.1105 MSTRG.11054 MSTRG.11181 MSTRG.11303 MSTRG.11378 MSTRG.11922 MSTRG.1201 MSTRG.12034 MSTRG.12139 MSTRG.12265 MSTRG.12305 MSTRG.12367 MSTRG.12404 MSTRG.12743 MSTRG.12800 MSTRG.12801 MSTRG.12889 MSTRG.12913 MSTRG.12977 MSTRG.13140 MSTRG.13163 MSTRG.13333 MSTRG.1345
MSTRG.13805 MSTRG.1407 MSTRG.14106 MSTRG.14176 MSTRG.14200 MSTRG.14535 MSTRG.15022 MSTRG.15078 MSTRG.15092 MSTRG.15203 MSTRG.15206 MSTRG.15223 MSTRG.15246 MSTRG.15316 MSTRG.15510 MSTRG.15589 MSTRG.1587 MSTRG.16005 MSTRG.16214 MSTRG.16324 MSTRG.16349 MSTRG.16350 MSTRG.16380 MSTRG.16414 MSTRG.16507
MSTRG.16592 MSTRG.16734 MSTRG.16973 MSTRG.17313 MSTRG.17331 MSTRG.17384 MSTRG.17474 MSTRG.17706 MSTRG.17783 MSTRG.17960 MSTRG.18029 MSTRG.18184 MSTRG.18291 MSTRG.18452 MSTRG.18520 MSTRG.18680 MSTRG.18756 MSTRG.18774 MSTRG.19016 MSTRG.19410 MSTRG.19447 MSTRG.1952 MSTRG.19622 MSTRG.19937 MSTRG.19950
MSTRG.20056 MSTRG.20107 MSTRG.20123 MSTRG.20154 MSTRG.20163 MSTRG.208 MSTRG.20882 MSTRG.21042 MSTRG.21273 MSTRG.21447 MSTRG.21458 MSTRG.21621 MSTRG.21856 MSTRG.21923 MSTRG.22020 MSTRG.22135 MSTRG.22407 MSTRG.22801 MSTRG.22954 MSTRG.23313 MSTRG.2338 MSTRG.23461 MSTRG.23744 MSTRG.23808 MSTRG.24011
MSTRG.24057 MSTRG.24472 MSTRG.24477 MSTRG.24529 MSTRG.25239 MSTRG.25296 MSTRG.25301 MSTRG.25437 MSTRG.25510 MSTRG.25722 MSTRG.2594 MSTRG.25983 MSTRG.26065 MSTRG.26242 MSTRG.26415 MSTRG.26459 MSTRG.2649 MSTRG.26737 MSTRG.27099 MSTRG.27183 MSTRG.2719 MSTRG.2738 MSTRG.27458 MSTRG.2747 MSTRG.27723
MSTRG.27729 MSTRG.27933 MSTRG.28015 MSTRG.28252 MSTRG.2882 MSTRG.2929 MSTRG.2997 MSTRG.3040 MSTRG.308 MSTRG.3173 MSTRG.3341 MSTRG.3402 MSTRG.3403 MSTRG.3404 MSTRG.3650 MSTRG.3744 MSTRG.3797 MSTRG.3810 MSTRG.4063 MSTRG.4087 MSTRG.4162 MSTRG.431 MSTRG.4360 MSTRG.4410 MSTRG.4482
MSTRG.47 MSTRG.477 MSTRG.4823 MSTRG.5263 MSTRG.5347 MSTRG.5486 MSTRG.5969 MSTRG.649 MSTRG.6530 MSTRG.6813 MSTRG.6887 MSTRG.6906 MSTRG.7052 MSTRG.7210 MSTRG.7468 MSTRG.7528 MSTRG.7576 MSTRG.7587 MSTRG.7616 MSTRG.7617 MSTRG.7687 MSTRG.7712 MSTRG.7898 MSTRG.7966 MSTRG.8004
MSTRG.8025 MSTRG.8177 MSTRG.8205 MSTRG.8324 MSTRG.8762 MSTRG.8763 MSTRG.9059 MSTRG.9598 MSTRG.9621 MSTRG.9684 MSTRG.9993

Photosynthesis > calvin cycle (42):
- MSTRG.23005
- MSTRG.27242
- MSTRG.996
- MSTRG.28066
- MSTRG.5422
- MSTRG.13080
- MSTRG.24507
- MSTRG.10494
- MSTRG.7712
- MSTRG.9569
- MSTRG.9133
- MSTRG.21979
- MSTRG.18680
- MSTRG.17108
- MSTRG.16350
- MSTRG.21058
- MSTRG.18029
- MSTRG.26791
- MSTRG.21378
- MSTRG.24134
- MSTRG.13562
- MSTRG.17175
- MSTRG.18426
- MSTRG.723
- MSTRG.8269
- MSTRG.20042
- MSTRG.16865
- MSTRG.17029
- MSTRG.8307
- MSTRG.20740
- MSTRG.2204
- MSTRG.17783
- MSTRG.13677
- MSTRG.26489
- MSTRG.5428
- MSTRG.4508
- MSTRG.25705
- MSTRG.11897
- MSTRG.20443
- MSTRG.7332
- MSTRG.11525
- MSTRG.12801

Photosynthesis > photorespiration (33):
- MSTRG.11055
- MSTRG.11057
- MSTRG.11096
- MSTRG.11896
- MSTRG.14054
- MSTRG.14637
- MSTRG.15004
- MSTRG.15328
- MSTRG.16060
- MSTRG.16349
- MSTRG.1683
- MSTRG.17628
- MSTRG.20306
- MSTRG.20776
- MSTRG.21750
- MSTRG.22185
- MSTRG.22666
- MSTRG.23145
- MSTRG.25563
- MSTRG.25941
- MSTRG.27846
- MSTRG.28198
- MSTRG.338
- MSTRG.4246
- MSTRG.5224
- MSTRG.5454
- MSTRG.571
- MSTRG.6705
- MSTRG.7197
- MSTRG.7497
- MSTRG.7596
- MSTRG.7919
- MSTRG.9795

Photosynthesis > CAM/C4 photosynthesis (8):
- MSTRG.8224
- MSTRG.9890
- MSTRG.318
- MSTRG.15091
- MSTRG.2271
- MSTRG.14959
- MSTRG.4139
- MSTRG.24681

Photosynthesis > carbon dioxide-bicarbonate interconversion (12):
MSTRG.2395 MSTRG.17785 MSTRG.26680 MSTRG.16614 MSTRG.26134 MSTRG.10808 MSTRG.26679 MSTRG.19265 MSTRG.594 MSTRG.13373 MSTRG.19836 MSTRG.10369
